MapMan bin: Cellular respiration > oxidative phosphorylation > cytochrome c reductase complex > component QCR6
Species: Oryza sativa ssp. japonica
Database: MapMan bin assignment (PLAZA 5.0)
Identifier: 2.4.3.5
Parent bin: Cellular respiration > oxidative phosphorylation > cytochrome c reductase complex

Genes assigned to this bin (2):
- LOC112937910 (cytochrome b-c1 complex subunit 6)
- LOC4349859 (cytochrome b-c1 complex subunit 6-1, mitochondrial)
